One subsystem of 2025884.3 (emmamglass/ProbioticsAndWomensHealth), a genome-scale metabolic model of Aggregatibacter kilianii: 4 reactions and 7 genes.
The model file names no subsystems; reactions are grouped by the subsystem or pathway that their identifiers have in BiGG, VMH, KEGG or MetaCyc, so a group may be only a fragment of its pathway.
Gene identifiers with a prefix, such as wma:WM2015_1462, appear to be sequence matches in KEGG and can belong to other species.

1. 2-Aminomuconate Aminohydrolase, EC 3.5.99.5
   o-Aminomuconate + H2O => 4-Oxalocrotonate + NH3  (cytosol)
   Genes: wma:WM2015_1462 or prn:BW723_00745

2. Indole Acetamide Hydrolase, EC 3.5.1.4
   Indole-3-acetamide + H2O => Indoleacetate + NH3  (cytosol)
   Genes: yin:CH53_3717 or lagg:B0E33_10030 or vei:Veis_0353

3. 2-Oxoadipate Dehydrogenase Complex, EC 1.2.4.2, 1.8.1.4, 2.3.1.61
   NAD + CoA + 2-Oxoadipate <=> Glutaryl-CoA + NADH + CO2  (cytosol)
   Genes: aaz:ADJ80_06740

4. Acetyl-CoA:aralkylamine N-acetyltransferase, EC 2.3.1.87
   Serotonin + Acetyl-CoA => N-Acetylserotonin + CoA + H+  (cytosol)
   Genes: ssur:ATE40_014685

Genes: wma:WM2015_1462, prn:BW723_00745, yin:CH53_3717, lagg:B0E33_10030, vei:Veis_0353, aaz:ADJ80_06740, ssur:ATE40_014685

Subsystem: Tryptophan metabolism